A KEGG organism pathway
Organism: Panthera leo (lion) (Eukaryotes > Animals > Mammals > Carnivora)
Derived from the reference map by orthology, which does not show that the pathway is active here.

Interactions and regulation (reference wiring, genes placed by orthology)
* Key: -> activation, -| inhibition, => induced expression, =| repressed expression, --- binding, -+- dissociation, ..> indirect effect, -/- lost interaction, ... state change.
* TLR3 -> TICAM1
* TICAM1 -> TRAF3
* TRAF3 -> the complex of TBK1 + IKBKE
* the complex of TBK1 + IKBKE -> IRF7; IRF3 (phosphorylation)
* IRF7 -> IRF7; the complex of IRF7 + IRF3 (indirect effect)
* IRF7 => 122205001 [IFNA] group (122205001 [IFNA], 122205002 [IFNA], 122205003 [IFNA], 122205007 [IFNA], 122205008 [IFNA])
* the complex of IRF7 + IRF3 -> CREBBP/EP300
* CREBBP/EP300 => IFNB1
* IRF3 -> IRF3 (indirect effect)
* IRF3 -> CREBBP/EP300
* IFNB1 group (IFNB1, 122205001 [IFNA], 122205002 [IFNA], 122205003 [IFNA], 122205007 [IFNA], 122205008 [IFNA]) -> IFNAR1/IFNAR2
* IFNAR1/IFNAR2 -> JAK1; TYK2
* JAK1 -> the complex of STAT2 + STAT1
* the complex of STAT2 + STAT1 --- IRF9
* IRF9 => IRF7; EIF2AK2
* TYK2 -> the complex of STAT2 + STAT1
* FAS -> FADD
* FADD -> CASP8
* CASP8 -> BID
* BID -> BAX; BAK1
* BAK1 -> 122223645 [CYC]/122224333 [CYC] (indirect effect)
* 122223645 [CYC]/122224333 [CYC] -> BAX (indirect effect)
* 122223645 [CYC]/122224333 [CYC] -> CASP9
* CASP9 -> CASP3
* MAPK14 group (MAPK14, MAPK13, MAPK12, MAPK11) --- MAP2K6; MAPKAPK2
* MAPKAPK2 -| ZFP36 (phosphorylation)
* ZFP36 -> IL6; CSF2 (indirect effect)
* MAP2K6 --- MAPKAPK2
* MAPK14 group -> MAPKAPK2 (phosphorylation)
* TNFRSF1A -> TRADD
* TRADD -> TRAF2
* TRAF2 -> CHUK/IKBKB
* CHUK/IKBKB phosphorylates NFKBIA
* NFKB1/RELA -+- NFKBIA
* the complex of ATG14 + PIK3C3 + BECN1/BECN2 -> MAP1LC3B group (MAP1LC3B, MAP1LC3C, MAP1LC3A, 122211796 [MAP1LC], 122221701 [MAP1LC])
* ATG3 -> MAP1LC3B group
* TP53 => CDKN1A
* CDKN1A -| CDK4/CDK6
* CDK4/CDK6 phosphorylates RB1
* RB1 -+- E2F1/E2F2/E2F3
* GNB1 group (GNB1, GNB2, GNB5, GNG3, GNG4, GNG7, GNG8, GNG10, GNG11, GNG14, GNG12, GNG13, GNGT1, GNGT2, 122201058 [GNG3]) -> PIK3CG/PIK3R6/PIK3R5; HRAS/KRAS/NRAS
* HRAS/KRAS/NRAS -> RAF1
* RAF1 -> MAP2K1/MAP2K2 (phosphorylation)
* MAP2K1/MAP2K2 -> MAPK1/MAPK3 (phosphorylation)
* MAPK1/MAPK3 -> HIF1A; FOS/JUN (phosphorylation)
* HIF1A => VEGFA; 122218150 [CXCL1_2_3]; FGF2
* FOS/JUN => PDGFB; VEGFA; ANGPT2; 122218150 [CXCL1_2_3]; FGF2
* PIK3CG/PIK3R6/PIK3R5 -> PREX1 (indirect effect)
* PREX1 -> RAC1
* RAC1 -> MAPK8/MAPK9/MAPK10 (indirect effect)
* MAPK8/MAPK9/MAPK10 -> NFKB1/RELA
* NFKB1/RELA => IL6; CXCL8/122218152 [IL8]; 122218150 [CXCL1_2_3]; FGF2
* SYK -> HRAS/KRAS/NRAS; PIK3CA group (PIK3CA, PIK3CD, PIK3CB, PIK3R2, PIK3R1, 122226940 [PIK3R1_2_3]); PLCG2
* PIK3CA group -> Phosphatidylinositol-3,4,5-trisphosphate
* Phosphatidylinositol-3,4,5-trisphosphate -> AKT2/AKT3/AKT1
* AKT2/AKT3/AKT1 -> MTOR (indirect effect)
* AKT2/AKT3/AKT1 -> CHUK/IKBKB (phosphorylation)
* NFKBIA -+- NFKB1/RELA
* PLCG2 -> D-myo-Inositol 1,4,5-trisphosphate; Diacylglycerol
* D-myo-Inositol 1,4,5-trisphosphate -> ITPR1/ITPR2/ITPR3
* ITPR1/ITPR2/ITPR3 -> Calcium cation
* Calcium cation -> CALM3 group (CALM3, CALM2, CALML4, CALM1, CALML6, 122216964 [CALM], 122223822 [CALM], 122225490 [CALM])
* CALM3 group --- PPP3CC group (PPP3CC, PPP3CA, PPP3R2, PPP3R1)
* PPP3CC group -> NFATC1 group (NFATC1, NFATC2, NFATC3, NFATC4) (dephosphorylation)
* NFATC1 group => RCAN1; 122218150 [CXCL1_2_3]; FGF2
* PLCG1 -> D-myo-Inositol 1,4,5-trisphosphate; Diacylglycerol
* MAP2K4/MAP2K7 -> MAPK8/MAPK9/MAPK10
* MAPK8/MAPK9/MAPK10 -> FOS/JUN (phosphorylation)
* IL6ST -> JAK2
* JAK2 -> STAT3
* GSK3B -| CTNNB1 (phosphorylation)
* CTNNB1 -> TCF7/TCF7L2/LEF1
* TCF7/TCF7L2/LEF1 => JUN; CREB1; CCND1; MYC

Genes
* PIK3C3 (122204111): phosphatidylinositol 3-kinase [K00914; EC 2.7.1.137]
* PIK3CA (122198690): phosphatidylinositol-4,5-bisphosphate 3-kinase catalytic subunit alpha/beta/delta [K00922; EC 2.7.1.153]
* PIK3CD (122227659): phosphatidylinositol-4,5-bisphosphate 3-kinase catalytic subunit alpha/beta/delta [K00922; EC 2.7.1.153]
* PIK3CB (122229483): phosphatidylinositol-4,5-bisphosphate 3-kinase catalytic subunit alpha/beta/delta [K00922; EC 2.7.1.153]
* PLCG1 (122215535): phosphatidylinositol phospholipase C, gamma-1 [K01116; EC 3.1.4.11]
* CDK4 (122224752): cyclin-dependent kinase 4 [K02089; EC 2.7.11.22]
* CDK6 (122207690): cyclin-dependent kinase 6 [K02091; EC 2.7.11.22]
* CTNNB1 (122229389): catenin beta 1 [K02105]
* BAX (122207795): apoptosis regulator BAX [K02159]
* CALM3 (122208325): calmodulin [K02183]
* CALM2 (122216025): calmodulin [K02183]
* 122216964: calmodulin [K02183]
* CALML4 (122221873): calmodulin [K02183]
* CALM1 (122223048): calmodulin [K02183]
* 122223822: calmodulin [K02183]
* 122225490: calmodulin [K02183]
* CALML6 (122227324): calmodulin [K02183]
* CASP3 (122217378): caspase 3 [K02187; EC 3.4.22.56]
* FADD (122200655): FAS-associated death domain protein [K02373]
* NFKB1 (122218004): nuclear factor NF-kappa-B p105 subunit [K02580]
* TCF7 (122217706): transcription factor 7 [K02620]
* PIK3R2 (122214173): phosphoinositide-3-kinase regulatory subunit alpha/beta/delta [K02649]
* PIK3R1 (122220865): phosphoinositide-3-kinase regulatory subunit alpha/beta/delta [K02649]
* 122226940: phosphoinositide-3-kinase regulatory subunit alpha/beta/delta [K02649]
* HRAS (122199586): GTPase HRas [K02833]
* UBA52 (122214200): ubiquitin-large subunit ribosomal protein L40e [K02927]
* RPS27A (122216063): ubiquitin-small subunit ribosomal protein S27Ae [K02977]
* GSK3B (122229720): glycogen synthase kinase 3 beta [K03083; EC 2.7.11.26]
* TNFRSF1A (122224142): tumor necrosis factor receptor superfamily member 1A [K03158]
* TRADD (122207942): tumor necrosis factor receptor type 1-associated DEATH domain protein [K03171]
* TRAF2 (122204872): TNF receptor-associated factor 2 [K03173; EC 2.3.2.27]
* TRAF3 (122223157): TNF receptor-associated factor 3 [K03174]
* 122213849: complement C3-like [K03990]
* 122214256: C-C chemokine receptor type 1 [K04176]
* 122214260: C-C chemokine receptor type 3 [K04178]
* CCR4 (122198595): C-C chemokine receptor type 4 [K04179]
* 122214262: C-C chemokine receptor type 5 [K04180]
* CCR8 (122198831): C-C chemokine receptor type 8 [K04183]
* GNG14 (122214003): guanine nucleotide-binding protein G(I)/G(S)/G(O) subunit gamma-12 [K04347]
* GNG12 (122227540): guanine nucleotide-binding protein G(I)/G(S)/G(O) subunit gamma-12 [K04347]
* PPP3CC (122217532): serine/threonine-protein phosphatase 2B catalytic subunit [K04348; EC 3.1.3.16]
* PPP3CA (122218010): serine/threonine-protein phosphatase 2B catalytic subunit [K04348; EC 3.1.3.16]
* RAF1 (122203952): RAF proto-oncogene serine/threonine-protein kinase [K04366; EC 2.7.11.1]
* MAP2K1 (122221892): mitogen-activated protein kinase kinase 1 [K04368; EC 2.7.12.2]
* MAP2K2 (122213780): mitogen-activated protein kinase kinase 2 [K04369; EC 2.7.12.2]
* MAPK1 (122203763): mitogen-activated protein kinase 1/3 [K04371; EC 2.7.11.24]
* MAPK3 (122209715): mitogen-activated protein kinase 1/3 [K04371; EC 2.7.11.24]
* MYC (122211098): Myc proto-oncogene protein [K04377]
* FOS (122222954): proto-oncogene protein c-fos [K04379]
* FAS (122201774): tumor necrosis factor receptor superfamily member 6 [K04390]
* RAC1 (122210076): Ras-related C3 botulinum toxin substrate 1 [K04392]
* CASP8 (122226484): caspase 8 [K04398; EC 3.4.22.61]
* CASP9 (122227112): caspase 9 [K04399; EC 3.4.22.62]
* MAP2K4 (122207390): mitogen-activated protein kinase kinase 4 [K04430; EC 2.7.12.2]
* MAP2K7 (122213878): mitogen-activated protein kinase kinase 7 [K04431; EC 2.7.12.2]
* MAP2K6 (122206178): mitogen-activated protein kinase kinase 6 [K04433; EC 2.7.12.2]
* MAPK8 (122202777): mitogen-activated protein kinase 8/9/10 (c-Jun N-terminal kinase) [K04440; EC 2.7.11.24]
* MAPK9 (122216097): mitogen-activated protein kinase 8/9/10 (c-Jun N-terminal kinase) [K04440; EC 2.7.11.24]
* MAPK10 (122218073): mitogen-activated protein kinase 8/9/10 (c-Jun N-terminal kinase) [K04440; EC 2.7.11.24]
* MAPK14 (122219824): p38 MAP kinase [K04441; EC 2.7.11.24]
* MAPK13 (122219827): p38 MAP kinase [K04441; EC 2.7.11.24]
* MAPK12 (122225290): p38 MAP kinase [K04441; EC 2.7.11.24]
* MAPK11 (122225291): p38 MAP kinase [K04441; EC 2.7.11.24]
* MAPKAPK2 (122211397): mitogen-activated protein kinase-activated protein kinase 2 [K04443; EC 2.7.11.1]
* NFATC1 (122203218): nuclear factor of activated T-cells, cytoplasmic 1 [K04446]
* JAK2 (122205362): Janus kinase 2 [K04447; EC 2.7.10.2]
* JUN (122227677): transcription factor AP-1 [K04448]
* TP53 (122206426): tumor protein p53 [K04451]
* AKT2 (122209105): RAC serine/threonine-protein kinase [K04456; EC 2.7.11.1]
* AKT3 (122212478): RAC serine/threonine-protein kinase [K04456; EC 2.7.11.1]
* AKT1 (122223188): RAC serine/threonine-protein kinase [K04456; EC 2.7.11.1]
* CHUK (122202685): inhibitor of nuclear factor kappa-B kinase subunit alpha [K04467; EC 2.7.11.10]
* TCF7L2 (122202378): transcription factor 7-like 2 [K04491]
* LEF1 (122217968): lymphoid enhancer-binding factor 1 [K04492]
* CREBBP (122209604): E1A/CREB-binding protein [K04498; EC 2.3.1.48]
* EP300 (122225168): E1A/CREB-binding protein [K04498; EC 2.3.1.48]
* CCND1 (122199681): G1/S-specific cyclin-D1 [K04503]
* GNB1 (122226813): guanine nucleotide-binding protein G(I)/G(S)/G(T) subunit beta-1 [K04536]
* GNB2 (122209485): guanine nucleotide-binding protein G(I)/G(S)/G(T) subunit beta-2 [K04537]
* GNB5 (122222027): guanine nucleotide-binding protein subunit beta-5 [K04539]
* GNG3 (122199593): guanine nucleotide-binding protein G(I)/G(S)/G(O) subunit gamma-3 [K04540]
* 122201058: guanine nucleotide-binding protein G(I)/G(S)/G(O) subunit gamma-3 [K04540]
* GNG4 (122202528): guanine nucleotide-binding protein G(I)/G(S)/G(O) subunit gamma-4 [K04541]
* GNG7 (122213725): guanine nucleotide-binding protein G(I)/G(S)/G(O) subunit gamma-7 [K04543]
* GNG8 (122208629): guanine nucleotide-binding protein G(I)/G(S)/G(O) subunit gamma-8 [K04544]
* GNG10 (122204702): guanine nucleotide-binding protein G(I)/G(S)/G(O) subunit gamma-10 [K04545]
* GNG11 (122213473): guanine nucleotide-binding protein G(I)/G(S)/G(O) subunit gamma-11 [K04546]
* GNG13 (122209965): guanine nucleotide-binding protein G(I)/G(S)/G(O) subunit gamma-13 [K04547]
* GNGT1 (122207754): guanine nucleotide-binding protein G(T) subunit gamma-T1 [K04548]
* GNGT2 (122206302): guanine nucleotide-binding protein G(I)/G(S)/G(O) subunit gamma-T2 [K04549]
* STAT3 (122205914): signal transducer and activator of transcription 3 [K04692]
* IRF9 (122222381): interferon regulatory factor 9 [K04693]
* BID (122224056): BH3 interacting domain death agonist [K04726]
* NFKBIA (122222464): NF-kappa-B inhibitor alpha [K04734]
* RELA (122199286): transcription factor p65 [K04735]
* ITPR1 (122214597): inositol 1,4,5-triphosphate receptor type 1 [K04958]
* ITPR2 (122224364): inositol 1,4,5-triphosphate receptor type 2 [K04959]
* ITPR3 (122219786): inositol 1,4,5-triphosphate receptor type 3 [K04960]
* IL6ST (122220062): interleukin 6 signal transducer [K05060]
* IFNAR1 (122229616): interferon receptor 1 [K05130]
* IFNAR2 (122198942): interferon receptor 2 [K05131]
* IFNGR1 (122220421): interferon gamma receptor 1 [K05132]
* TLR3 (122217406): toll-like receptor 3 [K05401]
* IL6 (122213501): interleukin 6 [K05405]
* TBK1 (122224782): TANK-binding kinase 1 [K05410; EC 2.7.11.10]
* IRF3 (122208354): interferon regulatory factor 3 [K05411]
* CD86 (122229975): CD86 antigen [K05413]
* 122205001: interferon alpha-like [K05414]
* 122205002: interferon alpha-like [K05414]
* 122205003: interferon alpha-like [K05414]
* 122205007: interferon alpha-like [K05414]
* 122205008: interferon alpha [K05414]
* IFNB1 (122205557): interferon beta [K05415]
* CSF2 (122200288): granulocyte-macrophage colony-stimulating factor [K05427]
* VEGFA (122220678): vascular endothelial growth factor A [K05448]
* ANGPT2 (122217324): angiopoietin 2 [K05466]
* 122218150: growth-regulated alpha protein-like [K05505]
* SRC (122215572): tyrosine-protein kinase Src [K05704; EC 2.7.10.2]
* TICAM1 (122213799): toll-like receptor adapter molecule 1 [K05842]
* LYN (122210563): tyrosine-protein kinase Lyn [K05854; EC 2.7.10.2]
* SYK (122205142): spleen tyrosine kinase [K05855; EC 2.7.10.2]
* PLCG2 (122207910): phosphatidylinositol phospholipase C, gamma-2 [K05859; EC 3.1.4.11]
* CREB1 (122226550): cyclic AMP-responsive element-binding protein 1 [K05870]
* PPP3R2 (122204793): serine/threonine-protein phosphatase 2B regulatory subunit [K06268]
* PPP3R1 (122216141): serine/threonine-protein phosphatase 2B regulatory subunit [K06268]
* ICAM1 (122213944): intercellular adhesion molecule 1 [K06490]
* RB1 (122206562): retinoblastoma-associated protein [K06618]
* E2F3 (122219520): transcription factor E2F3 [K06620]
* CDKN1A (122219837): cyclin-dependent kinase inhibitor 1A [K06625]
* 122219667: DLA class I histocompatibility antigen, A9/A9 alpha chain-like [K06751]
* 122219668: DLA class I histocompatibility antigen, A9/A9 alpha chain-like [K06751]
* 122219678: class I histocompatibility antigen, Gogo-B*0103 alpha chain-like isoform X1 [K06751]
* MTOR (122228743): serine/threonine-protein kinase mTOR [K07203; EC 2.7.11.1]
* IKBKB (122217580): inhibitor of nuclear factor kappa-B kinase subunit beta [K07209; EC 2.7.11.10]
* IKBKE (122211747): inhibitor of nuclear factor kappa-B kinase subunit epsilon [K07211; EC 2.7.11.10]
* KRAS (122224356): GTPase KRas [K07827]
* NRAS (122228482): GTPase NRas [K07828]
* HIF1A (122222791): hypoxia-inducible factor 1 alpha [K08268]
* BECN1 (122206320): beclin [K08334]
* BECN2 (122212454): beclin [K08334]
* ATG3 (122229392): ubiquitin-like-conjugating enzyme ATG3 [K08343]
* 122223645: cytochrome c-like [K08738]
* 122224333: cytochrome c-like [K08738]
* UBC (122203289): ubiquitin B/C [K08770]
* UBB (122206429): ubiquitin B/C [K08770]
* HCK (122215678): hemopoietic cell kinase [K08893; EC 2.7.10.2]
* E2F2 (122227484): transcription factor E2F2 [K09389]
* IRF7 (122199409): interferon regulatory factor 7 [K09447]
* CXCL8 (122217113): interleukin 8 [K10030]
* 122218152: interleukin 8 [K10030]
* CLEC2B (122224228): C-type lectin domain family 2 member B [K10071]
* MAP1LC3B (122207664): (RefSeq) microtubule-associated proteins 1A/1B light chain 3B [K10435]
* 122211796: microtubule-associated proteins 1A/1B light chain 3C-like [K10435]
* MAP1LC3C (122211817): (RefSeq) microtubule-associated proteins 1A/1B light chain 3C [K10435]
* MAP1LC3A (122215638): (RefSeq) microtubule-associated proteins 1A/1B light chain 3A [K10435]
* 122221701: microtubule-associated proteins 1A/1B light chain 3B-like [K10435]
* JAK1 (122227480): Janus kinase 1 [K11217; EC 2.7.10.2]
* TYK2 (122213952): non-receptor tyrosine-protein kinase TYK2 [K11219; EC 2.7.10.2]
* STAT1 (122226406): signal transducer and activator of transcription 1 [K11220]
* STAT2 (122224698): signal transducer and activator of transcription 2 [K11221]
* PTGS2 (122211393): prostaglandin-endoperoxide synthase 2 [K11987; EC 1.14.99.1]
* PREX1 (122215449): phosphatidylinositol-3,4,5-trisphosphate-dependent Rac exchanger 1 protein [K12365]
* BAK1 (122219783): Bcl-2 homologous antagonist/killer [K14021]
* ZFP36 (122207968): tristetraprolin [K15308]
* EIF2AK2 (122216421): eukaryotic translation initiation factor 2-alpha kinase 2 [K16195; EC 2.7.11.1]
* NFATC2 (122215406): nuclear factor of activated T-cells, cytoplasmic 2 [K17332]
* NFATC3 (122208453): nuclear factor of activated T-cells, cytoplasmic 3 [K17333]
* NFATC4 (122222399): nuclear factor of activated T-cells, cytoplasmic 4 [K17334]
* PDGFB (122225142): platelet-derived growth factor subunit B [K17386]
* E2F1 (122215649): transcription factor E2F1 [K17454]
* ATG14 (122222736): beclin 1-associated autophagy-related key regulator [K17889]
* RCAN1 (122229553): calcipressin-1 [K17901]
* FGF2 (122218441): fibroblast growth factor 2 [K18497]
* PIK3CG (122206263): phosphatidylinositol-4,5-bisphosphate 3-kinase catalytic subunit gamma [K21289; EC 2.7.1.153]
* PIK3R6 (122206712): phosphoinositide-3-kinase regulatory subunit 5/6 [K21290]
* PIK3R5 (122207133): phosphoinositide-3-kinase regulatory subunit 5/6 [K21290]
* CD200R1 (122229466): cell surface glycoprotein CD200 receptor 1 isoform X1 [K21668]

The pathway described above: Kaposi sarcoma-associated herpesvirus infection - Panthera leo (lion)
KEGG pathway plez05167
Class: Human Diseases > Infectious disease: viral
